Organism: Candida dubliniensis CD36. Proteins placed by automatic annotation (unreviewed entries).

Sub-pathway: betaine aldehyde from choline (monooxygenase route)
Step 1 of 1: choline monooxygenase (EC 1.14.15.7). Genes: Cd36_40350 (B9WFA3)
  choline + 2 reduced [2Fe-2S]-[ferredoxin] + O2 + 2 H(+) = betaine aldehyde hydrate + 2 oxidized [2Fe-2S]-[ferredoxin] + H2O [RHEA:17769]

Pathway: betaine biosynthesis via choline pathway (amine and polyamine biosynthesis) in Candida dubliniensis CD36.
